MapMan bin: Protein translocation > plasmodesmata intercellular trafficking > regulatory protein (SIEL)
Species: Sequoiadendron giganteum
Database: MapMan bin assignment (PLAZA 5.0)
Identifier: 23.6.1
Parent bin: Protein translocation > plasmodesmata intercellular trafficking

Genes assigned to this bin (1):
- SEGI_17367
